EMBL GEMs Salimicrobium jeotgali MJ3: Anaplerotic Reactions
Organism: Salimicrobium jeotgali MJ3
6 reactions and 7 genes.
The model file names no subsystems; reactions are grouped by the subsystem or pathway that their identifiers have in BiGG, VMH, KEGG or MetaCyc, so a group may be only a fragment of its pathway.

1. Isocitrate lyase, EC 4.1.3.1
   Isocitrate => Glyoxylate + Succinate  (cytosol)
   Genes: WP_008589556.1

2. Malate synthase, EC 2.3.3.9
   Acetyl-CoA + Glyoxylate + H2O => CoA + H+ + L-Malate  (cytosol)
   Genes: WP_082409512.1

3. Malic enzyme (NADP), EC 1.1.1.40
   L-Malate + NADP+ => CO2 + NADPH + Pyruvate  (cytosol)
   Genes: WP_008591439.1

4. Inorganic diphosphatase, EC 3.6.1.1
   H2O + Diphosphate => H+ + 2 Phosphate  (cytosol)
   Genes: WP_008589576.1 or WP_008591446.1

5. Phosphoenolpyruvate carboxylase, EC 4.1.1.31
   CO2 + H2O + Phosphoenolpyruvate => H+ + Oxaloacetate + Phosphate  (cytosol)
   Genes: WP_040609125.1

6. Phosphoenolpyruvate carboxykinase, EC 4.1.1.49
   ATP + Oxaloacetate => ADP + CO2 + Phosphoenolpyruvate  (cytosol)
   Genes: WP_040609043.1